Carbon fixation pathways in prokaryotes - Acinetobacter faecalis ANC 7201
KEGG pathway afal00720
Organism: Acinetobacter faecalis ANC 7201
Derived from the reference map by orthology, which does not show that the pathway is active here.
Only part of this genome's gene assignments is listed here.
Class: Metabolism > Energy metabolism

[Reactions]
- Acetyl-CoA => Malonyl-CoA. ATP + Acetyl-CoA + HCO3- <=> ADP + Orthophosphate + Malonyl-CoA (R00742, EC 6.4.1.2). Catalysed by acetyl-CoA carboxylase, biotin carboxylase subunit: accC (P3S51_07120); acetyl-CoA carboxylase carboxyl transferase subunit beta: accD (P3S51_02665).
- Fumarate <=> (S)-Malate. (S)-Malate <=> Fumarate + H2O (R01082, EC 4.2.1.2). Catalysed by fumarate hydratase, class II: fumC (P3S51_06370).
- Phosphoenolpyruvate => Oxaloacetate. Orthophosphate + Oxaloacetate <=> H2O + Phosphoenolpyruvate + CO2 (R00345, EC 4.1.1.31). Catalysed by phosphoenolpyruvate carboxylase: ppc (P3S51_00155).
- Succinate => Succinyl-CoA. ATP + Succinate + CoA <=> ADP + Orthophosphate + Succinyl-CoA (R00405, EC 6.2.1.5). Catalysed by succinyl-CoA synthetase alpha subunit: sucD (P3S51_03570); succinyl-CoA synthetase beta subunit: sucC (P3S51_03565).
- Acetate => Acetyl-CoA. ATP + Acetate + CoA <=> AMP + Diphosphate + Acetyl-CoA (R00235, EC 6.2.1.1). Catalysed by acetyl-CoA synthetase: acs (P3S51_12295).
